L-lysine biosynthesis via AAA pathway in Rhodotorula toruloides NP11

Class: Amino-acid biosynthesis. Proteins placed by automatic annotation (unreviewed entries).

Sub-pathway: L-alpha-aminoadipate from 2-oxoglutarate
Step 1 of 5: homocitrate synthase (EC 2.3.3.14). Genes: RHTO_06979 (M7X1E3)
  acetyl-CoA + 2-oxoglutarate + H2O = (2R)-homocitrate + CoA + H(+) [RHEA:12929]
Step 3 of 5: homoaconitate hydratase (EC 4.2.1.36). Genes: RHTO_05318 (M7WMT2)
  (2R,3S)-homoisocitrate = cis-homoaconitate + H2O [RHEA:15485]

Sub-pathway: L-lysine from L-alpha-aminoadipate (fungal route)
Step 1 of 3: L-aminoadipate-semialdehyde dehydrogenase (EC 1.2.1.31); L-2-aminoadipate reductase (EC 1.2.1.95). Genes: RHTO_01494 (M7WMU5)
  (S)-2-amino-6-oxohexanoate + NAD(+) + H2O = L-2-aminoadipate + NADH + 2 H(+) [RHEA:12308]
  (S)-2-amino-6-oxohexanoate + NADP(+) + H2O = L-2-aminoadipate + NADPH + 2 H(+) [RHEA:12304]
  (S)-2-amino-6-oxohexanoate + AMP + diphosphate + NADP(+) = L-2-aminoadipate + NADPH + ATP + H(+) [RHEA:46936]
Step 3 of 3: saccharopine dehydrogenase (NAD(+), L-lysine-forming) (EC 1.5.1.7). Genes: RHTO_03579 (M7XJK5)
  L-saccharopine + NAD(+) + H2O = L-lysine + 2-oxoglutarate + NADH + H(+) [RHEA:12440]
